A KEGG organism pathway
Organism: Conger conger (European conger) (Eukaryotes > Animals > Fishes > other Teleostei)
Genes are placed on KEGG's reference pathway by orthology. The organism may not use every step.

Interactions and regulation (reference wiring, genes placed by orthology):
* Key: -> activation, -| inhibition, => induced expression, =| repressed expression, --- binding, -+- dissociation, ..> indirect effect, -/- lost interaction, ... state change.
* The complex of atrip + atr phosphorylates fancm, fancg and fanci
* fancm --- cenps/cenpx
* wdr48a/133137021 [WDR48] -| fancl
* telo2 -> atr
* atr phosphorylates 133121235 [BRCA1]
* The complex of fancm + fancg + fancl + faap100 + cenps/cenpx + fancc + fance ubiquitinates fanci and fancd2
* fancd2 -> brca2; fan1
* brca2 -> rad51
* fan1 -> the complex of mlh1 + pms2
* the complex of blm + rmi1 + rmi2 + top3a/top3b --- fancm; rpa1/rpa2/rpa3
* brip1 --- brca2
* brip1 -> the complex of mlh1 + pms2
* brca2 -> rad51c

Genes:
* rev3l (133128105): DNA polymerase zeta [K02350; EC 2.7.7.7]
* top3a (133113990): DNA topoisomerase III [K03165; EC 5.6.2.1]
* top3b (133141110): DNA topoisomerase III [K03165; EC 5.6.2.1]
* polh (133118048): DNA polymerase eta [K03509; EC 2.7.7.7]
* polk (133139920): DNA polymerase kappa [K03511; EC 2.7.7.7]
* rev1 (133116562): DNA repair protein REV1 [K03515; EC 2.7.7.-]
* rad51 (133129779): DNA repair protein RAD51 [K04482]
* atr (133129086): (RefSeq) serine/threonine-protein kinase ATR [K06640; EC 2.7.11.1]
* rpa1 (133132736): replication factor A1 [K07466]
* mlh1 (133135447): DNA mismatch repair protein MLH1 [K08734]
* brca2 (133108297): (RefSeq) breast cancer type 2 susceptibility protein [K08775]
* mus81 (133124560): crossover junction endonuclease MUS81 [K08991; EC 3.1.22.-]
* slx4 (133121348): structure-specific endonuclease subunit SLX4 (BTB/POZ domain-containing protein 12) [K10484]
* 133121235: uncharacterized protein LOC133121235 [K10605; EC 2.3.2.27]
* fancl (133118515): E3 ubiquitin-protein ligase FANCL [K10606; EC 2.3.2.27]
* rpa2 (133107328): replication factor A2 [K10739]
* rpa3 (133137397): replication factor A3 [K10740]
* ercc4 (133121988): DNA excision repair protein ERCC-4 [K10848; EC 3.1.-.-]
* ercc1 (133116507): DNA excision repair protein ERCC-1 [K10849]
* pms2 (133117218): DNA mismatch repair protein PMS2 [K10858]
* rad51c (133133202): RAD51-like protein 2 [K10870]
* fancc (133140449): fanconi anemia group C protein [K10890]
* fancd2 (133109700): fanconi anemia group D2 protein [K10891]
* fance (133138971): fanconi anemia group E protein [K10892]
* fancg (133141055): fanconi anemia group G protein [K10894]
* fanci (133111298): fanconi anemia group I protein [K10895]
* fancm (133111324): fanconi anemia group M protein [K10896]
* blm (133130924): bloom syndrome protein [K10901; EC 5.6.2.4]
* atrip (133110712): ATR interacting protein [K10905]
* rmi1 (133140147): RecQ-mediated genome instability protein 1 [K10990]
* faap100 (133121455): fanconi anemia core complex 100 kDa subunit [K10993]
* telo2 (133121734): (RefSeq) telomere length regulation protein TEL2 homolog isoform X1 [K11137]
* cenps (133109636): (RefSeq) centromere protein S [K11511]
* slx1b (133124394): structure-specific endonuclease subunit SLX1 [K15078; EC 3.6.1.-]
* cenpx (133122646): centromere protein X [K15360]
* wdr48a (133126277): WD repeat-containing protein 48 [K15361]
* 133137021: WD repeat-containing protein 48 [K15361]
* brip1 (133107984): fanconi anemia group J protein [K15362; EC 5.6.2.3]
* fan1 (133111688): fanconi-associated nuclease 1 [K15363; EC 3.1.21.-, 3.1.4.1]
* rmi2 (133115104): RecQ-mediated genome instability protein 2 [K15365]
* poln (133134513): DNA polymerase nu [K16618; EC 2.7.7.7]

This pathway is Fanconi anemia pathway - Conger conger (European conger).
KEGG pathway ccog03460
Class: Genetic Information Processing > Replication and repair

The Fanconi anemia pathway is required for the efficient repair of damaged DNA, especially interstrand cross-links (ICLs). DNA ICL is directly recognized by FANCM and associated proteins, that recruit the FA core complex. The FA core complex monoubiquitinates FANCD2 and FANCI. The monoubiquitinated FANCD2/FANCI becomes an active form and interacts with a series of DNA repair proteins and facilitates downstream repair pathways. Fanconi anemia is caused by mutations in one of at least 13 FA genes and is characterized by congenital growth abnormalities, bone marrow failure and cancer predisposition.
